Organism: Oryza sativa Japonica Group

Ligands in cell-cell communication lists:
1. Os06g0104300: listed by PlantPhoneDB; from orthologs
2. Os09g0494200: listed by PlantPhoneDB; from orthologs

Receptor: BC1L4
Protein name: COBRA-like protein 3